Organism: Aquicoccus porphyridii. Proteins placed by automatic annotation (unreviewed entries).

Member: glycine hydroxymethyltransferase (EC 2.1.2.1); D-alanine 2-hydroxymethyltransferase (EC 2.1.2.7). Genes: glyA (FLO80_09055, A0A5A9ZG71)
  (6R)-5,10-methylene-5,6,7,8-tetrahydrofolate + glycine + H2O = (6S)-5,6,7,8-tetrahydrofolate + L-serine [RHEA:15481]
  (6R)-5,10-methylene-5,6,7,8-tetrahydrofolate + D-alanine + H2O = 2-methylserine + (6S)-5,6,7,8-tetrahydrofolate [RHEA:10064]
Member: methylenetetrahydrofolate reductase (NADH) (EC 1.5.1.54); methylenetetrahydrofolate reductase [NAD(P)H] (EC 1.5.1.20). Genes: metF (FLO80_07380, A0A5A9ZHA0), metF (FLO80_04920, A0A5A9ZTA1)
  (6S)-5-methyl-5,6,7,8-tetrahydrofolate + NAD(+) = (6R)-5,10-methylene-5,6,7,8-tetrahydrofolate + NADH + H(+) [RHEA:19821]
Member: formate--tetrahydrofolate ligase (EC 6.3.4.3). Genes: fhs (FLO80_15140, A0A5A9Z5D1)
  (6S)-5,6,7,8-tetrahydrofolate + formate + ATP = (6R)-10-formyltetrahydrofolate + ADP + phosphate [RHEA:20221]
Member: methenyltetrahydrofolate cyclohydrolase (EC 3.5.4.9); methylenetetrahydrofolate dehydrogenase (NADP(+)) (EC 1.5.1.5). Genes: folD (FLO80_15145, A0A5A9Z5K8)
  (6R)-5,10-methenyltetrahydrofolate + H2O = (6R)-10-formyltetrahydrofolate + H(+) [RHEA:23700]
  (6R)-5,10-methylene-5,6,7,8-tetrahydrofolate + NADP(+) = (6R)-5,10-methenyltetrahydrofolate + NADPH [RHEA:22812]

Pathway: tetrahydrofolate interconversion (one-carbon metabolism) in Aquicoccus porphyridii.
